Organism: Targowskia paracuniculus. Proteins placed by automatic annotation (unreviewed entries).

Sub-pathway: chorismate from D-erythrose 4-phosphate and phosphoenolpyruvate
Step 1 of 7: 3-deoxy-7-phosphoheptulonate synthase (EC 2.5.1.54). Genes: B0187_05270 (A0A1T0ASJ6), B0187_04110 (A0A1T0AU62)
  D-erythrose 4-phosphate + phosphoenolpyruvate + H2O = 7-phospho-2-dehydro-3-deoxy-D-arabino-heptonate + phosphate [RHEA:14717]
Step 2 of 7: 3-dehydroquinate synthase (EC 4.2.3.4). Genes: aroB (B0187_04250, A0A1T0ATV3)
  7-phospho-2-dehydro-3-deoxy-D-arabino-heptonate = 3-dehydroquinate + phosphate [RHEA:21968]
Step 3 of 7: 3-dehydroquinate dehydratase (EC 4.2.1.10). Genes: aroQ (B0187_06600, A0A1T0ARX7)
  3-dehydroquinate = 3-dehydroshikimate + H2O [RHEA:21096]
Step 4 of 7: shikimate dehydrogenase (NADP(+)) (EC 1.1.1.25). Genes: aroE (B0187_09420, A0A1T0AR47)
  shikimate + NADP(+) = 3-dehydroshikimate + NADPH + H(+) [RHEA:17737]
Step 5 of 7: shikimate kinase (EC 2.7.1.71). Genes: aroK (B0187_04245, A0A1T0AUL2)
  shikimate + ATP = 3-phosphoshikimate + ADP + H(+) [RHEA:13121]
Step 6 of 7: 3-phosphoshikimate 1-carboxyvinyltransferase (EC 2.5.1.19). Genes: aroA (B0187_05515, A0A1T0AS51)
  3-phosphoshikimate + phosphoenolpyruvate = 5-O-(1-carboxyvinyl)-3-phosphoshikimate + phosphate [RHEA:21256]
Step 7 of 7: chorismate synthase (EC 4.2.3.5). Genes: aroC (B0187_05530, A0A1T0AS14)
  5-O-(1-carboxyvinyl)-3-phosphoshikimate = chorismate + phosphate [RHEA:21020]

Pathway: chorismate biosynthesis (metabolic intermediate biosynthesis) in Targowskia paracuniculus.
